Organism: Niabella ginsenosidivorans. Proteins placed by automatic annotation (unreviewed entries).

Sub-pathway: menaquinol from 1,4-dihydroxy-2-naphthoate
Step 2 of 2: demethylmenaquinone methyltransferase (EC 2.1.1.163). Genes: menG (A8C56_05150, A0A1A9I9G8)
  a 2-demethylmenaquinol + S-adenosyl-L-methionine = a menaquinol + S-adenosyl-L-homocysteine + H(+) [RHEA:42640]

Not placed at a step:
Member: futalosine hydrolase (EC 3.2.2.26). Genes: mqnB (A8C56_01805, A0A1A9HWU0)
  futalosine + H2O = dehypoxanthine futalosine + hypoxanthine [RHEA:25904]
Member: aminodeoxyfutalosine synthase (EC 2.5.1.120). Genes: mqnE (A8C56_13140, A0A1A9I8K9)
  3-[(1-carboxyvinyl)-oxy]benzoate + S-adenosyl-L-methionine + H2O = 6-amino-6-deoxyfutalosine + hydrogencarbonate + L-methionine + H(+) [RHEA:33075]
Member: 5,8-dihydroxy-2-naphthoate synthase (EC 4.1.99.29). Genes: mqnD (A8C56_01810, A0A1A9HYI2)
  cyclic dehypoxanthinylfutalosinate = 1,4-dihydroxy-6-naphthoate + dihydroxyacetone [RHEA:33087]
Member: chorismate dehydratase (EC 4.2.1.151). Genes: mqnA (A8C56_07105, A0A1A9IAQ8)
  chorismate = 3-[(1-carboxyvinyl)-oxy]benzoate + H2O [RHEA:40051]

Pathway: menaquinone biosynthesis (quinol/quinone metabolism) in Niabella ginsenosidivorans.
